Organism: Streptomyces swartbergensis. Proteins placed by automatic annotation (unreviewed entries).

Sub-pathway: L-ectoine from L-aspartate 4-semialdehyde
Step 1 of 3: diaminobutyrate--2-oxoglutarate transaminase (EC 2.6.1.76). Genes: CA983_10945 (A0A243S6I6)
  L-2,4-diaminobutanoate + 2-oxoglutarate = L-aspartate 4-semialdehyde + L-glutamate [RHEA:11160]
Step 2 of 3: diaminobutyrate acetyltransferase (EC 2.3.1.178). Genes: ectA (CA983_10940, A0A243S7A7)
  L-2,4-diaminobutanoate + acetyl-CoA = (2S)-4-acetamido-2-aminobutanoate + CoA + H(+) [RHEA:16901]
Step 3 of 3: ectoine synthase (EC 4.2.1.108). Genes: ectC (CA983_10950, A0A243S6L0)
  (2S)-4-acetamido-2-aminobutanoate = L-ectoine + H2O [RHEA:17281]

Pathway: ectoine biosynthesis (amine and polyamine biosynthesis) in Streptomyces swartbergensis.
